Pathway: Tryptophan metabolism - Halomonas qinghailakensis
KEGG pathway hqn00380
Organism: Halomonas qinghailakensis (Prokaryotes > Bacteria > other Gammaproteobacteria > Halomonas)
Projected from a reference pathway through KEGG orthologs, so not all of it need apply to this organism.
Only part of this genome's gene assignments is listed here.
Class: Metabolism > Amino acid metabolism

[Reactions]
3-Hydroxyanthranilate => Cinnavalininate. 2 3-Hydroxyanthranilate + 4 Oxygen <=> Cinnavalininate + 2 Superoxide + 2 Hydrogen peroxide + 2 H+ (R02670, EC 1.11.1.21). Catalysed by catalase-peroxidase: katG (M0220_10240).
2-Oxoadipate => Glutaryl-CoA. 2-Oxoadipate + CoA + NAD+ <=> Glutaryl-CoA + CO2 + NADH + H+ (R01933, EC 1.2.1.-). Catalysed by dihydrolipoyl dehydrogenase: lpdA (M0220_02765); 2-oxoglutarate dehydrogenase E2 component (dihydrolipoamide succinyltransferase): odhB (M0220_02770).
Crotonoyl-CoA => (S)-3-Hydroxybutanoyl-CoA. (S)-3-Hydroxybutanoyl-CoA <=> Crotonoyl-CoA + H2O (R03026, EC 4.2.1.17). Catalysed by enoyl-CoA hydratase: M0220_09685; 3-hydroxyacyl-CoA dehydrogenase / enoyl-CoA hydratase / 3-hydroxybutyryl-CoA epimerase / enoyl-CoA isomerase: fadB (M0220_01320).
(S)-3-Hydroxybutanoyl-CoA => Acetoacetyl-CoA. (S)-3-Hydroxybutanoyl-CoA + NAD+ <=> Acetoacetyl-CoA + NADH + H+ (R01975, EC 1.1.1.35). Catalysed by 3-hydroxyacyl-CoA dehydrogenase / enoyl-CoA hydratase / 3-hydroxybutyryl-CoA epimerase / enoyl-CoA isomerase: fadB.
